Type V secretion system in Acidithiobacillus ferrooxidans ATCC 23270

Genome GCF_000021485.1 (Other_Proteobacteria); 2 of 4 orthologous groups present.

- TamB, Autotransporter translocation and assembly protein TamB (COG2911): AFE_RS09060 (WP_012536863.1, 1184 aa)
- Hia, Type Vc autotransporter adhesin, Ata/Hia family (COG5295): AFE_RS12315 (WP_012537331.1, 744 aa)
Not found in this genome: FhaC (COG2831), EstA (COG5571)
